Glycolysis/gluconeogenesis in Ruminiclostridium thermocellum ATCC 27405
Subsystem of AGORA2 Ruminiclostridium thermocellum ATCC 27405, a genome-scale metabolic model of Ruminiclostridium thermocellum ATCC 27405, version 2.01. It holds 25 reactions and 21 genes.

reaction | equation | compartment | EC | gene rule | PMID
ALCD2x: alcohol dehydrogenase (ethanol) | Ethanol + NAD+ ⇌ Acetaldehyde + H+ + NADH | cytosol | 1.1.1.1, 1.1.1.71 | CTHE_RS02020 or CTHE_RS02050 or adhE | -
ALDD2x: Aldehyde Dehydrogenase (Acetaldehyde, NAD) | Acetaldehyde + H2O + NAD+ → Acetate + 2 H+ + NADH | cytosol | 1.2.1.3, 1.2.1.5 | CTHE_RS11640 | -
ACS: Acetyl Coenzyme A Synthetase | Acetate + ATP + CoA → Acetyl-CoA + AMP + Diphosphate | cytosol | 6.2.1.1 | - | -
ENO: Enolase | D-Glycerate 2-phosphate ⇌ H2O + Phosphoenolpyruvate | cytosol | 4.2.1.11 | eno | -
PYK: Pyruvate Kinase | ADP + H+ + Phosphoenolpyruvate → ATP + Pyruvate | cytosol | 2.7.1.40 | - | -
LDH_L: L-Lactate Dehydrogenase | L-lactate + NAD+ ⇌ H+ + NADH + Pyruvate | cytosol | 1.1.1.27 | CTHE_RS05465 or CTHE_RS01805 | -
PPDK: Pyruvate,phosphate dikinase. | ATP + phosphate + Pyruvate → AMP + H+ + Phosphoenolpyruvate + Diphosphate | cytosol | 2.7.9.1 | ppdK | -
PPS: phosphoenolpyruvate synthase | ATP + H2O + Pyruvate → AMP + 2 H+ + Phosphoenolpyruvate + phosphate | cytosol | 2.7.9.2 | CTHE_RS06515 | -
FRUK: fructose-1-phosphate kinase | ATP + D-Fructose 1-phosphate → ADP + D-Fructose 1,6-bisphosphate + H+ | cytosol | 2.7.1.56 | CTHE_RS10145 and unknown gene | -
FBA: Fructose-Bisphosphate Aldolase | D-Fructose 1,6-bisphosphate ⇌ Dihydroxyacetone phosphate + Glyceraldehyde 3-phosphate | cytosol | 4.1.2.13 | fba | -
TPI: Triose-Phosphate Isomerase | Dihydroxyacetone phosphate ⇌ Glyceraldehyde 3-phosphate | cytosol | 5.3.1.1 | tpiA | -
GAPD: Glyceraldehyde-3-Phosphate Dehydrogenase | Glyceraldehyde 3-phosphate + NAD+ + phosphate ⇌ 3-Phospho-D-glyceroyl phosphate + H+ + NADH | cytosol | 1.2.1.12, 1.2.1.59 | gap | -
PGK: Phosphoglycerate Kinase | 3-Phospho-D-glycerate + ATP ⇌ 3-Phospho-D-glyceroyl phosphate + ADP | cytosol | 2.7.2.3 | CTHE_RS00715 | -
GLGC: glucose-1-phosphate adenylyltransferase | ATP + D-Glucose 1-phosphate + H+ → ADP alpha-D-glucoside(2-) + Diphosphate | cytosol | 2.7.7.27 | CTHE_RS16540 and glgD | -
HEX1: Hexokinase (D-Glucose:ATP) | ATP + D-glucose → ADP + D-Glucose 6-phosphate + H+ | cytosol | 2.7.1.1, 2.7.1.2 | CTHE_RS15325 | -
G6PI: alpha-D-Glucose 6-phosphate ketol-isomerase | D-Glucose 6-phosphate ⇌ beta-D-glucose 6-phosphate | cytosol | 5.3.1.9 | CTHE_RS01130 | -
G6PI3: beta-D-Glucose 6-phosphate ketol-isomerase | beta-D-glucose 6-phosphate ⇌ D-Fructose 6-phosphate | cytosol | 5.3.1.9 | CTHE_RS01130 | -
PFK: Phosphofructokinase | ATP + D-Fructose 6-phosphate → ADP + D-Fructose 1,6-bisphosphate + H+ | cytosol | 2.7.1.11 | pfkA | -
PGI: Glucose-6-Phosphate Isomerase | D-Glucose 6-phosphate ⇌ D-Fructose 6-phosphate | cytosol | 5.3.1.9 | CTHE_RS01130 | -
PGMT: Phosphoglucomutase | D-Glucose 1-phosphate ⇌ D-Glucose 6-phosphate | cytosol | 5.4.2.2, 5.4.2.5, 5.4.2.8 | - | -
HEXb: ATPD-glucose 6-phosphotransferase | ATP + beta D-glucose → ADP + beta-D-glucose 6-phosphate + H+ | cytosol | 2.7.1.1 | CTHE_RS15325 | -
PEPCK: Phosphoenolpyruvate Carboxykinase (GTP) | GTP + Oxaloacetate → CO2 + GDP + Phosphoenolpyruvate | cytosol | 4.1.1.32 | CTHE_RS14985 | -
PFK_2: Phosphofructokinase | ATP + D-Tagatose 6-phosphate → ADP + H+ + D-Tagatose 1,6-biphosphate | cytosol | 2.7.1.11 | (CTHE_RS10145 and unknown gene) or pfkA | -
PGM: Phosphoglycerate Mutase | D-Glycerate 2-phosphate ⇌ 3-Phospho-D-glycerate | cytosol | 5.4.2.1, 5.4.2.11, 5.4.2.12 | gpmI | -
r0392: D-Glyceraldehyde:NAD+ Oxidoreductase Ec:1.2.1.3 | D-Glyceraldehyde + H2O + NAD+ ⇌ D-glycerate + 2 H+ + NADH | cytosol | 1.2.1.3 | CTHE_RS11640 | -